NAD(+) biosynthesis in Streptomyces lavendulae subsp. lavendulae

Class: Cofactor biosynthesis. Proteins placed by automatic annotation (unreviewed entries).

Sub-pathway: iminoaspartate from L-aspartate (oxidase route)
Step 1 of 1: L-aspartate oxidase (EC 1.4.3.16). Genes: nadB (SLAV_21235, A0A2K8PH60)
  L-aspartate + O2 = iminosuccinate + H2O2 [RHEA:25876]

Sub-pathway: nicotinate D-ribonucleotide from nicotinate
Step 1 of 1: nicotinate phosphoribosyltransferase (EC 6.3.4.21). Genes: pncB1 (SLAV_23410, A0A2K8PK67)
  5-phospho-alpha-D-ribose 1-diphosphate + nicotinate + ATP + H2O = nicotinate beta-D-ribonucleotide + ADP + phosphate + diphosphate [RHEA:36163]

Sub-pathway: quinolinate from L-kynurenine
Step 2 of 3: kynureninase (EC 3.7.1.3). Genes: kynU (SLAV_20365, A0A2K8PGM4)
  3-hydroxy-L-kynurenine + H2O = 3-hydroxyanthranilate + L-alanine + H(+) [RHEA:25143]
  L-kynurenine + H2O = anthranilate + L-alanine + H(+) [RHEA:16813]

Sub-pathway: quinolinate from iminoaspartate
Step 1 of 1: quinolinate synthase (EC 2.5.1.72). Genes: nadA (SLAV_26415, A0A2K8PN90)
  iminosuccinate + dihydroxyacetone phosphate = quinolinate + phosphate + 2 H2O + H(+) [RHEA:25888]

Sub-pathway: nicotinate D-ribonucleotide from quinolinate
Step 1 of 1: nicotinate-nucleotide diphosphorylase (carboxylating) (EC 2.4.2.19). Genes: nadC (SLAV_21240, A0A2K8PHW6)
  nicotinate beta-D-ribonucleotide + CO2 + diphosphate = quinolinate + 5-phospho-alpha-D-ribose 1-diphosphate + 2 H(+) [RHEA:12733]

Sub-pathway: deamido-NAD(+) from nicotinate D-ribonucleotide
Step 1 of 1: nicotinate-nucleotide adenylyltransferase (EC 2.7.7.18). Genes: nadD (SLAV_24660, A0A2K8PJ20)
  nicotinate beta-D-ribonucleotide + ATP + H(+) = deamido-NAD(+) + diphosphate [RHEA:22860]

Sub-pathway: NAD(+) from deamido-NAD(+) (L-Gln route)
Step 1 of 1: NAD(+) synthase (glutamine-hydrolyzing) (EC 6.3.5.1). Genes: nadE (SLAV_25985, A0A2K8PJT5)
  deamido-NAD(+) + L-glutamine + ATP + H2O = L-glutamate + AMP + diphosphate + NAD(+) + H(+) [RHEA:24384]
